# Phytohormone action > strigolactone > perception and signal transduction > signal transducer (DLK2)

Organism: Avicennia marina
Source: MapMan bin assignment (PLAZA 5.0)

Genes assigned to this bin (1):
- MSTRG.6070

Identifier: 11.9.2.5
Parent bin: Phytohormone action > strigolactone > perception and signal transduction
